Gluconeogenesis in Paenibacillus taihuensis

Class: Carbohydrate biosynthesis. Proteins placed by automatic annotation (unreviewed entries).

Member: glucose-6-phosphate isomerase (EC 5.3.1.9). Genes: pgi (A8990_1446, A0A3D9R1B2)
  alpha-D-glucose 6-phosphate = beta-D-fructose 6-phosphate [RHEA:11816]
Member: triose-phosphate isomerase (EC 5.3.1.1). Genes: tpiA (A8990_15110, A0A3D9R0H8)
  D-glyceraldehyde 3-phosphate = dihydroxyacetone phosphate [RHEA:18585]
Member: L-serine ammonia-lyase (EC 4.3.1.17). Genes: A8990_103146 (A0A3D9SQ85)
  L-serine = pyruvate + NH4(+) [RHEA:19169]
